One subsystem of EMBL GEMs Sediminimonas qiaohouensis DSM 21189, a genome-scale metabolic model of Sediminimonas qiaohouensis DSM 21189: 14 reactions and 14 genes.
The model file names no subsystems; reactions are grouped by the subsystem or pathway that their identifiers have in BiGG, VMH, KEGG or MetaCyc, so a group may be only a fragment of its pathway.

1. Homoserine O trans acetylase, EC 2.3.1.31
   Acetyl-CoA + L-Homoserine ⇌ CoA + O Acetyl L homoserine  (cytosol)
   Genes: WP_026758357.1 or WP_026759003.1 or WP_051203048.1

2. O acetylhomoserine  thiol  lyase, EC 2.5.1.49
   Hydrogen sulfide + O Acetyl L homoserine → Acetate + H+ + L-Homocysteine  (cytosol)
   Genes: WP_026758357.1

3. Methionine synthase, EC 2.1.1.13
   5-Methyltetrahydrofolate + L-Homocysteine → H+ + L-Methionine + 5,6,7,8-Tetrahydrofolate  (cytosol)
   Genes: WP_026758956.1

4. Methionine adenosyltransferase, EC 2.5.1.6
   ATP + H2O + L-Methionine → S-Adenosyl-L-methionine + Phosphate + Diphosphate  (cytosol)
   Genes: WP_026756486.1 or WP_026756997.1

5. Cytosine 5 methyltransferase, EC 2.1.1.37
   S-Adenosyl-L-methionine + Cytosine ⇌ S-Adenosyl-L-homocysteine + H+ + 5-Methylcytosine  (cytosol)

6. Methionine g lyase, EC 4.4.1.11
   H2O + L-Methionine → 2-Oxobutanoate + Ammonium + Methanethiol  (cytosol)
   Genes: WP_026757630.1 or WP_026758718.1

7. Methionine oxidation (spontaneous)
   Hydrogen peroxide + L-Methionine → H2O + L-Methionine Sulfoxide  (cytosol)
   Genes: none (spontaneous)

8. L-methionine-S-oxide reductase, EC 1.8.4.14
   L-Methionine Sulfoxide + Reduced thioredoxin → H2O + L-Methionine + Oxidized thioredoxin  (cytosol)
   Genes: WP_026756890.1 or WP_026756891.1

9. Methionine oxidation 2 (spontaneous)
   Hydrogen peroxide + L-Methionine → H2O + L-methionine-R-sulfoxide  (cytosol)
   Genes: none (spontaneous)

10. L-methionine-R-sulfoxide reductase, EC 1.8.4.14
   L-methionine-R-sulfoxide + Reduced thioredoxin → H2O + L-Methionine + Oxidized thioredoxin  (cytosol)
   Genes: WP_026756304.1 or WP_026756891.1 or (WP_026756304.1 and WP_026757894.1) or (WP_026756304.1 and WP_026758021.1)

11. Homoserine O-succinyltransferase, EC 2.3.1.46
   L-Homoserine + Succinyl-CoA → CoA + O-Succinyl-L-homoserine  (cytosol)
   Genes: WP_026759003.1

12. O-succinylhomoserine lyase (L-cysteine), EC 2.5.1.48
   L-Cysteine + O-Succinyl-L-homoserine → L-Cystathionine + H+ + Succinate  (cytosol)
   Genes: WP_026758357.1

13. Cystathionine b-lyase, EC 4.4.1.8
   L-Cystathionine + H2O → L-Homocysteine + Ammonium + Pyruvate  (cytosol)
   Genes: WP_026757219.1 or WP_026757630.1 or WP_026758357.1

14. O-succinylhomoserine lyase (H2S), EC 2.5.1.48
   Hydrogen sulfide + O-Succinyl-L-homoserine → H+ + L-Homocysteine + Succinate  (cytosol)
   Genes: WP_026758357.1

Genes: WP_026758357.1, WP_026757219.1, WP_026757630.1, WP_026759003.1, WP_051203048.1, WP_026756486.1, WP_026756997.1, WP_026758718.1, WP_026758956.1, WP_026756890.1, WP_026756891.1, WP_026756304.1, WP_026757894.1, WP_026758021.1

Subsystem: Methionine Metabolism